Aeromonas_bestiarum_S6_bc6__testmultiplegenomes_RAST_fbamodel_SEED_model (TheMEMOLab/SalmonMicrobialGenomeAtlas_SMGA): Reactions with no subsystem (part 3 of 3)
Organism: Aeromonas bestiarum
313 reactions and 254 genes.

215. RNA transcription
   → RNA transcription  (cytosol_0)
   Genes: (Aeromonas_bestiarum_S6_bc6__testmultiplegenomes.RAST.CDS.3352 or Aeromonas_bestiarum_S6_bc6__testmultiplegenomes.RAST.CDS.3353) and Aeromonas_bestiarum_S6_bc6__testmultiplegenomes.RAST.CDS.2821 and Aeromonas_bestiarum_S6_bc6__testmultiplegenomes.RAST.CDS.3904 and Aeromonas_bestiarum_S6_bc6__testmultiplegenomes.RAST.CDS.1577 and Aeromonas_bestiarum_S6_bc6__testmultiplegenomes.RAST.CDS.2786 and Aeromonas_bestiarum_S6_bc6__testmultiplegenomes.RAST.CDS.3652 and Aeromonas_bestiarum_S6_bc6__testmultiplegenomes.RAST.CDS.2600 and (Aeromonas_bestiarum_S6_bc6__testmultiplegenomes.RAST.CDS.3353 or Aeromonas_bestiarum_S6_bc6__testmultiplegenomes.RAST.CDS.3352)

216. 3-hydroxyacyl-[acyl-carrier-protein] dehydratase (n-C12:1), EC 4.2.1.61
   (R)-3-hydroxy-cis-dodec-5-enoyl-[acyl-carrier protein] ⇌ H2O + trans-3-cis-5-dodecenoyl-[acyl-carrier protein]  (cytosol_0)
   Genes: Aeromonas_bestiarum_S6_bc6__testmultiplegenomes.RAST.CDS.1245 or Aeromonas_bestiarum_S6_bc6__testmultiplegenomes.RAST.CDS.138

217. murein D,D-carboxypeptidase (murein5p4p) (periplasm), EC 3.4.16.4
   H2O + two linked disacharide pentapeptide and tetrapeptide murein units (uncrosslinked, middle of chain) ⇌ D-Alanine + two linked disacharide tetrapeptide murein units (uncrosslinked, middle of chain)  (cytosol_0)
   Genes: Aeromonas_bestiarum_S6_bc6__testmultiplegenomes.RAST.CDS.2558 or Aeromonas_bestiarum_S6_bc6__testmultiplegenomes.RAST.CDS.876

218. murein D,D-carboxypeptidase (murein5px4p) (periplasm), EC 3.4.16.4
   H2O + two disacharide linked murein units, pentapeptide crosslinked tetrapeptide (A2pm->D-ala) (middle of chain) ⇌ D-Alanine + two disacharide linked murein units, tetrapeptide corsslinked tetrapeptide (A2pm->D-ala) (middle of chain)  (cytosol_0)
   Genes: Aeromonas_bestiarum_S6_bc6__testmultiplegenomes.RAST.CDS.876 or Aeromonas_bestiarum_S6_bc6__testmultiplegenomes.RAST.CDS.2558

219. 3-hydroxyacyl-[acyl-carrier-protein] dehydratase (n-C18:1), EC 4.2.1.61
   (R)-3-hydroxy-cis-vacc-11-enoyl-[acyl-carrier protein] ⇌ H2O + trans-3-cis-11-vacceoyl-[acyl-carrier protein]  (cytosol_0)
   Genes: Aeromonas_bestiarum_S6_bc6__testmultiplegenomes.RAST.CDS.1245

220. GDP-mannose mannosyl hydrolase
   H2O + GDP-mannose ⇌ GDP + D-Mannose  (cytosol_0)
   Genes: Aeromonas_bestiarum_S6_bc6__testmultiplegenomes.RAST.CDS.528

221. 14-methyl-3-hydroxy-hexa-decanoyl-ACP hydro-lyase, EC 4.2.1.0
   14-methyl-3-hydroxy-hexa-decanoyl-ACP ⇌ H2O + 14-methyl-trans-hexa-dec-2-enoyl-ACP  (cytosol_0)
   Genes: Aeromonas_bestiarum_S6_bc6__testmultiplegenomes.RAST.CDS.138 or Aeromonas_bestiarum_S6_bc6__testmultiplegenomes.RAST.CDS.1245

222. aldehyde dehydrogenase (aminoacetaldehyde, NAD)
   H2O + NAD + Aminoacetaldehyde → NADH + Glycine + 2 H+  (cytosol_0)
   Genes: Aeromonas_bestiarum_S6_bc6__testmultiplegenomes.RAST.CDS.2181 or Aeromonas_bestiarum_S6_bc6__testmultiplegenomes.RAST.CDS.200 or Aeromonas_bestiarum_S6_bc6__testmultiplegenomes.RAST.CDS.3806

223. Acetyl-CoA:maltose O-acetyltransferase, EC 2.3.1.79
   Acetyl-CoA + Maltose → CoA + Acetyl-maltose  (cytosol_0)
   Genes: Aeromonas_bestiarum_S6_bc6__testmultiplegenomes.RAST.CDS.3039

224. aminopeptidase, EC 3.4.13.18
   H2O + Ala-Leu → L-Alanine + L-Leucine  (cytosol_0)
   Genes: Aeromonas_bestiarum_S6_bc6__testmultiplegenomes.RAST.CDS.125 or Aeromonas_bestiarum_S6_bc6__testmultiplegenomes.RAST.CDS.1954 or Aeromonas_bestiarum_S6_bc6__testmultiplegenomes.RAST.CDS.1236 or Aeromonas_bestiarum_S6_bc6__testmultiplegenomes.RAST.CDS.4272 or Aeromonas_bestiarum_S6_bc6__testmultiplegenomes.RAST.CDS.1954 or (Aeromonas_bestiarum_S6_bc6__testmultiplegenomes.RAST.CDS.1872 or Aeromonas_bestiarum_S6_bc6__testmultiplegenomes.RAST.CDS.1873)

225. 15-methyl-3-hydroxy-hexa-decanoyl-ACP hydro-lyase, EC 4.2.1.0
   15-methyl-3-hydroxy-hexa-decanoyl-ACP ⇌ H2O + 15-methyl-trans-hexa-dec-2-enoyl-ACP  (cytosol_0)
   Genes: Aeromonas_bestiarum_S6_bc6__testmultiplegenomes.RAST.CDS.1245 or Aeromonas_bestiarum_S6_bc6__testmultiplegenomes.RAST.CDS.138

226. FACOAL170(anteiso), EC 6.2.1.3
   ATP + CoA + fa12 → PPi + AMP + fa12coa  (cytosol_0)
   Genes: Aeromonas_bestiarum_S6_bc6__testmultiplegenomes.RAST.CDS.1397 or Aeromonas_bestiarum_S6_bc6__testmultiplegenomes.RAST.CDS.2909 or Aeromonas_bestiarum_S6_bc6__testmultiplegenomes.RAST.CDS.2518 or Aeromonas_bestiarum_S6_bc6__testmultiplegenomes.RAST.CDS.1487 or Aeromonas_bestiarum_S6_bc6__testmultiplegenomes.RAST.CDS.2687

227. Protein biosynthesis
   → Protein biosynthesis  (cytosol_0)
   Genes: (Aeromonas_bestiarum_S6_bc6__testmultiplegenomes.RAST.CDS.4597 and Aeromonas_bestiarum_S6_bc6__testmultiplegenomes.RAST.CDS.3346 and Aeromonas_bestiarum_S6_bc6__testmultiplegenomes.RAST.CDS.3885 and Aeromonas_bestiarum_S6_bc6__testmultiplegenomes.RAST.CDS.126 and Aeromonas_bestiarum_S6_bc6__testmultiplegenomes.RAST.CDS.3898 and Aeromonas_bestiarum_S6_bc6__testmultiplegenomes.RAST.CDS.1199 and Aeromonas_bestiarum_S6_bc6__testmultiplegenomes.RAST.CDS.2966 and Aeromonas_bestiarum_S6_bc6__testmultiplegenomes.RAST.CDS.1866 and Aeromonas_bestiarum_S6_bc6__testmultiplegenomes.RAST.CDS.4264 and Aeromonas_bestiarum_S6_bc6__testmultiplegenomes.RAST.CDS.3891 and Aeromonas_bestiarum_S6_bc6__testmultiplegenomes.RAST.CDS.3901 and Aeromonas_bestiarum_S6_bc6__testmultiplegenomes.RAST.CDS.3558 and Aeromonas_bestiarum_S6_bc6__testmultiplegenomes.RAST.CDS.3557 and Aeromonas_bestiarum_S6_bc6__testmultiplegenomes.RAST.CDS.3888 and Aeromonas_bestiarum_S6_bc6__testmultiplegenomes.RAST.CDS.3902 and Aeromonas_bestiarum_S6_bc6__testmultiplegenomes.RAST.CDS.4270 and Aeromonas_bestiarum_S6_bc6__testmultiplegenomes.RAST.CDS.3894 and Aeromonas_bestiarum_S6_bc6__testmultiplegenomes.RAST.CDS.675 and Aeromonas_bestiarum_S6_bc6__testmultiplegenomes.RAST.CDS.3231 and Aeromonas_bestiarum_S6_bc6__testmultiplegenomes.RAST.CDS.2547 and Aeromonas_bestiarum_S6_bc6__testmultiplegenomes.RAST.CDS.3356 and Aeromonas_bestiarum_S6_bc6__testmultiplegenomes.RAST.CDS.3899 and Aeromonas_bestiarum_S6_bc6__testmultiplegenomes.RAST.CDS.3355 and Aeromonas_bestiarum_S6_bc6__testmultiplegenomes.RAST.CDS.3436 and Aeromonas_bestiarum_S6_bc6__testmultiplegenomes.RAST.CDS.2209 and (Aeromonas_bestiarum_S6_bc6__testmultiplegenomes.RAST.CDS.3703 or Aeromonas_bestiarum_S6_bc6__testmultiplegenomes.RAST.CDS.2484) and Aeromonas_bestiarum_S6_bc6__testmultiplegenomes.RAST.CDS.3882 and Aeromonas_bestiarum_S6_bc6__testmultiplegenomes.RAST.CDS.3896 and (Aeromonas_bestiarum_S6_bc6__testmultiplegenomes.RAST.CDS.3066 or Aeromonas_bestiarum_S6_bc6__testmultiplegenomes.RAST.CDS.2389) and Aeromonas_bestiarum_S6_bc6__testmultiplegenomes.RAST.CDS.3881 and Aeromonas_bestiarum_S6_bc6__testmultiplegenomes.RAST.CDS.1203 and Aeromonas_bestiarum_S6_bc6__testmultiplegenomes.RAST.CDS.3883 and Aeromonas_bestiarum_S6_bc6__testmultiplegenomes.RAST.CDS.2692 and Aeromonas_bestiarum_S6_bc6__testmultiplegenomes.RAST.CDS.2920 and Aeromonas_bestiarum_S6_bc6__testmultiplegenomes.RAST.CDS.3897 and Aeromonas_bestiarum_S6_bc6__testmultiplegenomes.RAST.CDS.2789 and Aeromonas_bestiarum_S6_bc6__testmultiplegenomes.RAST.CDS.2693 and Aeromonas_bestiarum_S6_bc6__testmultiplegenomes.RAST.CDS.2169 and Aeromonas_bestiarum_S6_bc6__testmultiplegenomes.RAST.CDS.1587 and (Aeromonas_bestiarum_S6_bc6__testmultiplegenomes.RAST.CDS.4520 or Aeromonas_bestiarum_S6_bc6__testmultiplegenomes.RAST.CDS.4519) and (Aeromonas_bestiarum_S6_bc6__testmultiplegenomes.RAST.CDS.3498 or Aeromonas_bestiarum_S6_bc6__testmultiplegenomes.RAST.CDS.1586) and Aeromonas_bestiarum_S6_bc6__testmultiplegenomes.RAST.CDS.2969 and Aeromonas_bestiarum_S6_bc6__testmultiplegenomes.RAST.CDS.3345 and Aeromonas_bestiarum_S6_bc6__testmultiplegenomes.RAST.CDS.3732 and Aeromonas_bestiarum_S6_bc6__testmultiplegenomes.RAST.CDS.3821 and Aeromonas_bestiarum_S6_bc6__testmultiplegenomes.RAST.CDS.2921 and Aeromonas_bestiarum_S6_bc6__testmultiplegenomes.RAST.CDS.3890 and Aeromonas_bestiarum_S6_bc6__testmultiplegenomes.RAST.CDS.3903 and Aeromonas_bestiarum_S6_bc6__testmultiplegenomes.RAST.CDS.3889 and Aeromonas_bestiarum_S6_bc6__testmultiplegenomes.RAST.CDS.1285 and Aeromonas_bestiarum_S6_bc6__testmultiplegenomes.RAST.CDS.1303 and Aeromonas_bestiarum_S6_bc6__testmultiplegenomes.RAST.CDS.1513 and Aeromonas_bestiarum_S6_bc6__testmultiplegenomes.RAST.CDS.2950 and Aeromonas_bestiarum_S6_bc6__testmultiplegenomes.RAST.CDS.3895 and Aeromonas_bestiarum_S6_bc6__testmultiplegenomes.RAST.CDS.3887 and Aeromonas_bestiarum_S6_bc6__testmultiplegenomes.RAST.CDS.2953 and Aeromonas_bestiarum_S6_bc6__testmultiplegenomes.RAST.CDS.3892 and Aeromonas_bestiarum_S6_bc6__testmultiplegenomes.RAST.CDS.2596 and Aeromonas_bestiarum_S6_bc6__testmultiplegenomes.RAST.CDS.3893 and Aeromonas_bestiarum_S6_bc6__testmultiplegenomes.RAST.CDS.3879 and Aeromonas_bestiarum_S6_bc6__testmultiplegenomes.RAST.CDS.3884 and Aeromonas_bestiarum_S6_bc6__testmultiplegenomes.RAST.CDS.3886 and Aeromonas_bestiarum_S6_bc6__testmultiplegenomes.RAST.CDS.2922 and Aeromonas_bestiarum_S6_bc6__testmultiplegenomes.RAST.CDS.3905 and Aeromonas_bestiarum_S6_bc6__testmultiplegenomes.RAST.CDS.3232 and Aeromonas_bestiarum_S6_bc6__testmultiplegenomes.RAST.CDS.3880 and Aeromonas_bestiarum_S6_bc6__testmultiplegenomes.RAST.CDS.3731 and Aeromonas_bestiarum_S6_bc6__testmultiplegenomes.RAST.CDS.1204 and Aeromonas_bestiarum_S6_bc6__testmultiplegenomes.RAST.CDS.1201 and Aeromonas_bestiarum_S6_bc6__testmultiplegenomes.RAST.CDS.3653 and Aeromonas_bestiarum_S6_bc6__testmultiplegenomes.RAST.CDS.1202) or Aeromonas_bestiarum_S6_bc6__testmultiplegenomes.RAST.CDS.157 or Aeromonas_bestiarum_S6_bc6__testmultiplegenomes.RAST.CDS.1316 or Aeromonas_bestiarum_S6_bc6__testmultiplegenomes.RAST.CDS.3357 or Aeromonas_bestiarum_S6_bc6__testmultiplegenomes.RAST.CDS.3354

228. fatty-acid-CoA thioesterase (tetradecenoate)
   H2O + Tetradecenoyl-CoA → CoA + 2 H+ + tetradecenoate  (cytosol_0)
   Genes: Aeromonas_bestiarum_S6_bc6__testmultiplegenomes.RAST.CDS.507

229. 3-hydroxyacyl-[acyl-carrier-protein] dehydratase (n-C16:1), EC 4.2.1.61
   (R)-3-hydroxy-cis-palm-9-eoyl-[acyl-carrier protein] ⇌ H2O + trans-3-cis-9-palmitoleoyl-[acyl-carrier protein]  (cytosol_0)
   Genes: Aeromonas_bestiarum_S6_bc6__testmultiplegenomes.RAST.CDS.1245

230. polyphosphate kinase, EC 2.7.4.1
   ATP + Phosphate ⇌ ADP + PPi  (cytosol_0)
   Genes: Aeromonas_bestiarum_S6_bc6__testmultiplegenomes.RAST.CDS.588

231. dTDP-6-deoxy-L-mannose:NADP+ 4-oxidoreductase, EC 1.1.1.133
   NADP + GDP-L-rhamnose ⇌ NADPH + H+ + GDP-4-oxo-L-rhamnose  (cytosol_0)
   Genes: Aeromonas_bestiarum_S6_bc6__testmultiplegenomes.RAST.CDS.536

232. aldehyde dehydrogenase (glyoxylate, NAD)
   H2O + NAD + Glyoxalate ⇌ NADH + 2 H+ + Oxalate  (cytosol_0)
   Genes: Aeromonas_bestiarum_S6_bc6__testmultiplegenomes.RAST.CDS.2181 or Aeromonas_bestiarum_S6_bc6__testmultiplegenomes.RAST.CDS.3806 or Aeromonas_bestiarum_S6_bc6__testmultiplegenomes.RAST.CDS.200

233. D-Mannitol-1-phosphate:NAD+ 5-oxidoreductase, EC 1.1.1.17
   NAD + D-mannitol-1-phosphate ⇌ NADH + H+ + D-fructose-6-phosphate  (cytosol_0)
   Genes: Aeromonas_bestiarum_S6_bc6__testmultiplegenomes.RAST.CDS.4133

234. D glucose 6 phosphate aldose ketose isomerase, EC 5.3.1.9
   D-glucose-6-phosphate ⇌ D-fructose-6-phosphate  (cytosol_0)
   Genes: Aeromonas_bestiarum_S6_bc6__testmultiplegenomes.RAST.CDS.3723

235. D mannose 6 phosphate aldose ketose isomerase, EC 5.3.1.8
   D-mannose-6-phosphate ⇌ D-fructose-6-phosphate  (cytosol_0)
   Genes: Aeromonas_bestiarum_S6_bc6__testmultiplegenomes.RAST.CDS.406 or Aeromonas_bestiarum_S6_bc6__testmultiplegenomes.RAST.CDS.529

236. N-Acetyl-D-glucosamine(anhydrous)N-Acetylmuramyl-tripeptide amidase
   H2O + N-Acetyl-D-glucosamine(anhydrous)N-Acetylmuramyl-tripeptide ⇌ L-alanine-D-glutamate-meso-2,6-diaminoheptanedioate + N-Acetyl-D-glucosamine(anhydrous)N-Acetylmuramic acid  (cytosol_0)
   Genes: (Aeromonas_bestiarum_S6_bc6__testmultiplegenomes.RAST.CDS.2807 or Aeromonas_bestiarum_S6_bc6__testmultiplegenomes.RAST.CDS.3151 or Aeromonas_bestiarum_S6_bc6__testmultiplegenomes.RAST.CDS.3150) or (Aeromonas_bestiarum_S6_bc6__testmultiplegenomes.RAST.CDS.2702 or Aeromonas_bestiarum_S6_bc6__testmultiplegenomes.RAST.CDS.2807)

237. anhydrous-N-Acetylmuramyl-tripeptide amidase
   H2O + 1,6-anhydrous-N-Acetylmuramyl-tripeptide ⇌ L-alanine-D-glutamate-meso-2,6-diaminoheptanedioate + 1,6-anhydrous-N-Acetylmuramate  (cytosol_0)
   Genes: (Aeromonas_bestiarum_S6_bc6__testmultiplegenomes.RAST.CDS.2807 or Aeromonas_bestiarum_S6_bc6__testmultiplegenomes.RAST.CDS.3151 or Aeromonas_bestiarum_S6_bc6__testmultiplegenomes.RAST.CDS.3150) or (Aeromonas_bestiarum_S6_bc6__testmultiplegenomes.RAST.CDS.2807 or Aeromonas_bestiarum_S6_bc6__testmultiplegenomes.RAST.CDS.2702)

238. 1,6-anhydrous-N-Acetylmuramate kinase
   H2O + ATP + 1,6-anhydrous-N-Acetylmuramate → ADP + MurNAc 6-phosphate  (cytosol_0)
   Genes: Aeromonas_bestiarum_S6_bc6__testmultiplegenomes.RAST.CDS.2392

239. anhydrous-N-Acetylmuramyl-tetrapeptide amidase
   H2O + 1,6-anhydrous-N-Acetylmuramyl-tetrapeptide ⇌ L-alanine-D-glutamate-meso-2,6-diaminoheptanedioate-D-alanine + 1,6-anhydrous-N-Acetylmuramate  (cytosol_0)
   Genes: (Aeromonas_bestiarum_S6_bc6__testmultiplegenomes.RAST.CDS.3150 or Aeromonas_bestiarum_S6_bc6__testmultiplegenomes.RAST.CDS.3151 or Aeromonas_bestiarum_S6_bc6__testmultiplegenomes.RAST.CDS.2807) or (Aeromonas_bestiarum_S6_bc6__testmultiplegenomes.RAST.CDS.2702 or Aeromonas_bestiarum_S6_bc6__testmultiplegenomes.RAST.CDS.2807)

240. UDP-N-acetylmuramate:L-alanyl-gamma-D-glutamyl-meso-diaminopimelate-D-alanine ligase
   ATP + UDP-MurNAc + L-alanine-D-glutamate-meso-2,6-diaminoheptanedioate-D-alanine → ADP + Phosphate + H+ + UDP-N-acetylmuramoyl-L-alanyl-D-gamma-glutamyl-meso-2,6-diaminopimelate-D-alanine  (cytosol_0)
   Genes: Aeromonas_bestiarum_S6_bc6__testmultiplegenomes.RAST.CDS.4430

241. isohexadecanoyl-Diacylglycerol kinase, EC 2.7.1.107
   ATP + 1,2-Diisohexadecanoyl-sn-glycerol → ADP + 1,2-diisohexadecanoyl-sn-glycerol 3-phosphate  (cytosol_0)
   Genes: Aeromonas_bestiarum_S6_bc6__testmultiplegenomes.RAST.CDS.701

242. isohexadecanoyl-phosphatidate cytidylyltransferase, EC 2.7.7.41
   CTP + 1,2-diisohexadecanoyl-sn-glycerol 3-phosphate → PPi + H+ + CDP-1,2-diisohexadecanoylglycerol  (cytosol_0)
   Genes: Aeromonas_bestiarum_S6_bc6__testmultiplegenomes.RAST.CDS.131

243. Lysophospholipase L2 (2-acylglycerophosphoglycerol, n-C14:1), EC 3.1.1.5
   H2O + 2-Acyl-sn-glycero-3-phosphoglycerol tetradec-7-enoyl → H+ + Glycerophosphoglycerol + tetradecenoate  (cytosol_0)
   Genes: Aeromonas_bestiarum_S6_bc6__testmultiplegenomes.RAST.CDS.3690

244. iron (III) dicitrate transport via ABC system
   H2O [cytosol_0] + ATP [cytosol_0] + 2 Citrate [extracellular_0] + fe3 [extracellular_0] → ADP [cytosol_0] + Phosphate [cytosol_0] + H+ [cytosol_0] + 2 Citrate [cytosol_0] + fe3 [cytosol_0]
   Genes: Aeromonas_bestiarum_S6_bc6__testmultiplegenomes.RAST.CDS.1125 or Aeromonas_bestiarum_S6_bc6__testmultiplegenomes.RAST.CDS.957

245. diacylglycerol kinase (n-C18:0), EC 2.7.1.107
   ATP + 1,2-Diacyl-sn-glycerol dioctadecanoyl → ADP + 1,2-dioctadecanoyl-sn-glycerol 3-phosphate  (cytosol_0)
   Genes: Aeromonas_bestiarum_S6_bc6__testmultiplegenomes.RAST.CDS.701

246. 3-Phospho-D-glyceroyl phosphate phosphohydrolase, EC 3.6.1.7
   H2O + 1,3-Bisphospho-D-glycerate → Phosphate + H+ + 3-Phosphoglycerate  (cytosol_0)
   Genes: Aeromonas_bestiarum_S6_bc6__testmultiplegenomes.RAST.CDS.1085 or Aeromonas_bestiarum_S6_bc6__testmultiplegenomes.RAST.CDS.1305

247. ATP:D-fructose 6-phosphotransferase, EC 2.7.1.1, 2.7.1.4
   ATP + D-Fructose → ADP + H+ + D-fructose-6-phosphate  (cytosol_0)
   Genes: Aeromonas_bestiarum_S6_bc6__testmultiplegenomes.RAST.CDS.3445

248. Arbutin 6-phosphate glucohydrolase, EC 3.2.1.86
   H2O + Arbutin-6P ⇌ D-glucose-6-phosphate + Quinol  (cytosol_0)
   Genes: Aeromonas_bestiarum_S6_bc6__testmultiplegenomes.RAST.CDS.3072 or Aeromonas_bestiarum_S6_bc6__testmultiplegenomes.RAST.CDS.1140

249. 13-methyl-3-hydroxy-tetra-decanoyl-ACP hydro-lyase, EC 4.2.1.0
   13-methyl-3-hydroxy-tetra-decanoyl-ACP ⇌ H2O + 13-methyl-trans-tetra-dec-2-enoyl-ACP  (cytosol_0)
   Genes: Aeromonas_bestiarum_S6_bc6__testmultiplegenomes.RAST.CDS.1245

250. 6 phospho beta glucosidase
   H2O + Salicin-6P → D-glucose-6-phosphate + Saligenin  (cytosol_0)
   Genes: Aeromonas_bestiarum_S6_bc6__testmultiplegenomes.RAST.CDS.1140 or Aeromonas_bestiarum_S6_bc6__testmultiplegenomes.RAST.CDS.3072

251. isoheptadecanoyl-Diacylglycerol kinase, EC 2.7.1.107
   ATP + 1,2-Diisoheptadecanoyl-sn-glycerol ⇌ ADP + 1,2-diisoheptadecanoyl-sn-glycerol 3-phosphate  (cytosol_0)
   Genes: Aeromonas_bestiarum_S6_bc6__testmultiplegenomes.RAST.CDS.701

252. isoheptadecanoyl-phosphatidate cytidylyltransferase, EC 2.7.7.41
   CTP + 1,2-diisoheptadecanoyl-sn-glycerol 3-phosphate → PPi + H+ + CDP-1,2-diisoheptadecanoylglycerol  (cytosol_0)
   Genes: Aeromonas_bestiarum_S6_bc6__testmultiplegenomes.RAST.CDS.131

253. 3-hydroxyacyl-[acyl-carrier-protein] dehydratase (n-C18:0), EC 4.2.1.61
   R-3-Hydroxyoctadecanoyl-acyl-carrierprotein- ⇌ H2O + trans-octadec-2-enoyl-[acyl-carrier protein]  (cytosol_0)
   Genes: Aeromonas_bestiarum_S6_bc6__testmultiplegenomes.RAST.CDS.138

254. 10-methyl-3-hydroxy-dodecanoyl-ACP hydro-lyase, EC 4.2.1.0
   10-methyl-3-hydroxy-dodecanoyl-ACP ⇌ H2O + 10-methyl-trans-dodec-2-enoyl-ACP  (cytosol_0)
   Genes: Aeromonas_bestiarum_S6_bc6__testmultiplegenomes.RAST.CDS.138 or Aeromonas_bestiarum_S6_bc6__testmultiplegenomes.RAST.CDS.1245

255. 3-Oxooctodecanoyl-ACP:malonyl-[acyl-carrier-protein] C-acyltransferase (decarboxylating), EC 2.3.1.0
   hexadecanoyl-acp + Malonyl-acyl-carrierprotein- → CO2 + ACP + 3-Oxooctodecanoyl-ACP  (cytosol_0)
   Genes: Aeromonas_bestiarum_S6_bc6__testmultiplegenomes.RAST.CDS.1576 or Aeromonas_bestiarum_S6_bc6__testmultiplegenomes.RAST.CDS.1279 or Aeromonas_bestiarum_S6_bc6__testmultiplegenomes.RAST.CDS.4579 or Aeromonas_bestiarum_S6_bc6__testmultiplegenomes.RAST.CDS.4565

256. 3-Hydroxyoctodecanoyl-ACP:NADP+ oxidoreductase, EC 1.1.1.0
   NADPH + H+ + 3-Oxooctodecanoyl-ACP ⇌ NADP + 3-Hydroxyoctodecanoyl-ACP  (cytosol_0)
   Genes: Aeromonas_bestiarum_S6_bc6__testmultiplegenomes.RAST.CDS.1281

257. trans-Octodec-2-enoyl-ACP hydro-lyase, EC 4.2.1.0
   3-Hydroxyoctodecanoyl-ACP ⇌ H2O + trans-Octodec-2-enoyl-ACP  (cytosol_0)
   Genes: Aeromonas_bestiarum_S6_bc6__testmultiplegenomes.RAST.CDS.138

258. rxn04132
   H2O + 5-Hydroxyisourate → CO2 + H+ + (R)-Allantoin  (cytosol_0)
   Genes: unknown gene

259. nitric oxide, NAD(P)H2:oxygen oxidoreductase, EC 1.14.12.17
   NADH + 2 O2 + 2 NO → NAD + H+ + 2 Nitrate  (cytosol_0)
   Genes: Aeromonas_bestiarum_S6_bc6__testmultiplegenomes.RAST.CDS.2974

260. anteisopentadecanoyl-Diacylglycerol kinase, EC 2.7.1.107
   ATP + 1,2-Dianteisopentadecanoyl-sn-glycerol ⇌ ADP + 1,2-dianteisopentadecanoyl-sn-glycerol 3-phosphate  (cytosol_0)
   Genes: Aeromonas_bestiarum_S6_bc6__testmultiplegenomes.RAST.CDS.701

261. anteisopentadecanoyl-phosphatidate cytidylyltransferase, EC 2.7.7.41
   CTP + 1,2-dianteisopentadecanoyl-sn-glycerol 3-phosphate → PPi + H+ + CDP-1,2-dianteisopentadecanoylglycerol  (cytosol_0)
   Genes: Aeromonas_bestiarum_S6_bc6__testmultiplegenomes.RAST.CDS.131

262. 9-methyl-3-hydroxy-decanoyl-ACP hydro-lyase, EC 4.2.1.0
   9-methyl-3-hydroxy-decanoyl-ACP ⇌ H2O + 9-methyl-trans-dec-2-enoyl-ACP  (cytosol_0)
   Genes: Aeromonas_bestiarum_S6_bc6__testmultiplegenomes.RAST.CDS.1245

263. Lysophospholipase L2 (2-acylglycerophosphoethanolamine, n-C14:1), EC 3.1.1.5
   H2O + 2-Acyl-sn-glycero-3-phosphoethanolamine tetradec-7-enoyl → H+ + Glycerophosphoethanolamine + tetradecenoate  (cytosol_0)
   Genes: Aeromonas_bestiarum_S6_bc6__testmultiplegenomes.RAST.CDS.3690

264. FACOAL140(ISO), EC 6.2.1.3
   ATP + CoA + fa1 → PPi + AMP + fa1coa  (cytosol_0)
   Genes: Aeromonas_bestiarum_S6_bc6__testmultiplegenomes.RAST.CDS.2909 or Aeromonas_bestiarum_S6_bc6__testmultiplegenomes.RAST.CDS.1487 or Aeromonas_bestiarum_S6_bc6__testmultiplegenomes.RAST.CDS.2518 or Aeromonas_bestiarum_S6_bc6__testmultiplegenomes.RAST.CDS.2687 or Aeromonas_bestiarum_S6_bc6__testmultiplegenomes.RAST.CDS.1397

265. nitric oxide, NADPH2:oxygen oxidoreductase, EC 1.14.12.17
   NADPH + 2 O2 + 2 NO → NADP + H+ + 2 Nitrate  (cytosol_0)
   Genes: Aeromonas_bestiarum_S6_bc6__testmultiplegenomes.RAST.CDS.2974

266. PPTT, EC 2.5.1.-, 2.5.1.33
   Isopentenyldiphosphate + pendp → PPi + H+ + all-trans-Hexaprenyl diphosphate  (cytosol_0)
   Genes: Aeromonas_bestiarum_S6_bc6__testmultiplegenomes.RAST.CDS.2694

267. trans-hexaprenyltranstransferase, EC 2.5.1.-, 2.5.1.30
   Isopentenyldiphosphate + all-trans-Hexaprenyl diphosphate → PPi + H+ + all-trans-Heptaprenyl diphosphate  (cytosol_0)
   Genes: Aeromonas_bestiarum_S6_bc6__testmultiplegenomes.RAST.CDS.2694

268. FACOAL170(ISO), EC 6.2.1.3
   ATP + CoA + fa11 → PPi + AMP + fa11coa  (cytosol_0)
   Genes: Aeromonas_bestiarum_S6_bc6__testmultiplegenomes.RAST.CDS.2909 or Aeromonas_bestiarum_S6_bc6__testmultiplegenomes.RAST.CDS.1487 or Aeromonas_bestiarum_S6_bc6__testmultiplegenomes.RAST.CDS.2518 or Aeromonas_bestiarum_S6_bc6__testmultiplegenomes.RAST.CDS.2687 or Aeromonas_bestiarum_S6_bc6__testmultiplegenomes.RAST.CDS.1397

269. 4-methyl-3-hydroxy-hexanoyl-ACP hydro-lyase, EC 4.2.1.0
   4-methyl-3-hydroxy-hexanoyl-ACP ⇌ H2O + 4-methyl-trans-hex-2-enoyl-ACP  (cytosol_0)
   Genes: Aeromonas_bestiarum_S6_bc6__testmultiplegenomes.RAST.CDS.138 or Aeromonas_bestiarum_S6_bc6__testmultiplegenomes.RAST.CDS.1245

270. FACOAL150(ISO), EC 6.2.1.3
   ATP + CoA + fa3 → PPi + AMP + fa3coa  (cytosol_0)
   Genes: Aeromonas_bestiarum_S6_bc6__testmultiplegenomes.RAST.CDS.1397 or Aeromonas_bestiarum_S6_bc6__testmultiplegenomes.RAST.CDS.2518 or Aeromonas_bestiarum_S6_bc6__testmultiplegenomes.RAST.CDS.1487 or Aeromonas_bestiarum_S6_bc6__testmultiplegenomes.RAST.CDS.2909 or Aeromonas_bestiarum_S6_bc6__testmultiplegenomes.RAST.CDS.2687

271. Lysophospholipase L2 (2-acylglycerophosphotidate, n-C14:1), EC 3.1.1.5
   H2O + 2-tetradec-7-enoyl-sn-glycerol 3-phosphate → 2 H+ + Glycerol-3-phosphate + tetradecenoate  (cytosol_0)
   Genes: Aeromonas_bestiarum_S6_bc6__testmultiplegenomes.RAST.CDS.3690

272. murein D,D-endopeptidase (murein4px4px4p) (periplasm)
   H2O + three disacharide linked murein units (tetrapeptide crosslinked tetrapeptide (A2pm->D-ala) & tetrapeptide corsslinked tetrapeptide (A2pm->D-ala)) (middle of chain) ⇌ three disacharide linked murein units (tetrapeptide crosslinked tetrapeptide (A2pm->D-ala), one uncrosslinked tetrapaptide) (middle of chain)  (cytosol_0)
   Genes: Aeromonas_bestiarum_S6_bc6__testmultiplegenomes.RAST.CDS.2558 or Aeromonas_bestiarum_S6_bc6__testmultiplegenomes.RAST.CDS.876

273. diacylglycerol kinase (n-C12:0), EC 2.7.1.107
   ATP + 1,2-Diacyl-sn-glycerol didodecanoyl → ADP + 1,2-didodecanoyl-sn-glycerol 3-phosphate  (cytosol_0)
   Genes: Aeromonas_bestiarum_S6_bc6__testmultiplegenomes.RAST.CDS.701

274. CDP-diacylglycerol synthetase (n-C12:0), EC 2.7.7.41
   CTP + 1,2-didodecanoyl-sn-glycerol 3-phosphate → PPi + H+ + CDP-1,2-didodecanoylglycerol  (cytosol_0)
   Genes: Aeromonas_bestiarum_S6_bc6__testmultiplegenomes.RAST.CDS.131

275. Gp4G hydrolase
   H2O + GppppG ⇌ 2 GDP  (cytosol_0)
   Genes: Aeromonas_bestiarum_S6_bc6__testmultiplegenomes.RAST.CDS.2680

276. 6 phospho beta D glucosyl 1 4 D glucose 6 phosphoglucohydrolase, EC 3.2.1.86
   H2O + cellobiose 6-phoshate → D-Glucose + D-glucose-6-phosphate  (cytosol_0)
   Genes: Aeromonas_bestiarum_S6_bc6__testmultiplegenomes.RAST.CDS.3072 or Aeromonas_bestiarum_S6_bc6__testmultiplegenomes.RAST.CDS.1140

277. Undecaprenyl-diphospho-N-acetylmuramoyl-(N-acetylglucosamine)-, EC 6.3.1.2
   ATP + NH3 + Undecaprenyl-diphospho-N-acetylmuramoyl--N-acetylglucosamine-L-ala-D-glu-meso-2-6-diaminopimeloyl-D-ala-D-ala → ADP + Phosphate + H+ + Undecaprenyl-diphospho-N-acetylmuramoyl-(N-acetylglucosamine)-L-alanyl-D-glutaminyl-meso-2,6-diaminopimeloyl-D-alanyl-D-alanine  (cytosol_0)
   Genes: Aeromonas_bestiarum_S6_bc6__testmultiplegenomes.RAST.CDS.3843

278. rxn04133
   H2O + 5-Hydroxyisourate → CO2 + H+ + Allantoin  (cytosol_0)
   Genes: unknown gene

279. 3-hydroxyacyl-[acyl-carrier-protein] dehydratase (n-C14:1), EC 4.2.1.61
   (R)-3-hydroxy-cis-myristol-7-eoyl-[acyl-carrier protein] ⇌ H2O + trans-3-cis-7-myristoleoyl-[acyl-carrier protein]  (cytosol_0)
   Genes: Aeromonas_bestiarum_S6_bc6__testmultiplegenomes.RAST.CDS.138 or Aeromonas_bestiarum_S6_bc6__testmultiplegenomes.RAST.CDS.1245

280. Cystathionine L-homocysteine-lyase (deaminating), EC 4.4.1.8
   H2O + Cystathionine → NH3 + Pyruvate + Homocysteine  (cytosol_0)
   Genes: Aeromonas_bestiarum_S6_bc6__testmultiplegenomes.RAST.CDS.238

281. 4-amino-2-methyl-5-phosphomethylpyrimidine synthetase
   H2O + NAD + AIR ⇌ NADH + 2 Formate + 4 H+ + 4-Amino-5-phosphomethyl-2-methylpyrimidine  (cytosol_0)
   Genes: Aeromonas_bestiarum_S6_bc6__testmultiplegenomes.RAST.CDS.4009

282. isotetradecanoyl-Diacylglycerol kinase, EC 2.7.1.107
   ATP + 1,2-Diisotetradecanoyl-sn-glycerol ⇌ ADP + 1,2-diisotetradecanoyl-sn-glycerol 3-phosphate  (cytosol_0)
   Genes: Aeromonas_bestiarum_S6_bc6__testmultiplegenomes.RAST.CDS.701

283. isotetradecanoyl-phosphatidate cytidylyltransferase, EC 2.7.7.41
   CTP + 1,2-diisotetradecanoyl-sn-glycerol 3-phosphate → PPi + H+ + CDP-1,2-diisotetradecanoylglycerol  (cytosol_0)
   Genes: Aeromonas_bestiarum_S6_bc6__testmultiplegenomes.RAST.CDS.131

284. polyphosphate kinase, EC 2.7.4.1
   ATP + PPi + H+ ⇌ ADP + Triphosphate  (cytosol_0)
   Genes: Aeromonas_bestiarum_S6_bc6__testmultiplegenomes.RAST.CDS.588

285. Triphosphate phosphohydrolase, EC 3.6.1.1, 3.6.1.25
   H2O + Triphosphate → Phosphate + PPi + 2 H+  (cytosol_0)
   Genes: Aeromonas_bestiarum_S6_bc6__testmultiplegenomes.RAST.CDS.4207

286. adenylate kinase (Inorganic triphosphate)
   AMP + Triphosphate ⇌ ADP + PPi  (cytosol_0)
   Genes: Aeromonas_bestiarum_S6_bc6__testmultiplegenomes.RAST.CDS.1108

287. rxn42230_c0, EC 2.5.1.17
   2 ATP + Reduced-Flavoproteins + 2 Cbi(II) ⇌ 3 H+ + 2 Triphosphate + 2 Adenosyl cobinamide + Oxidized-Flavoproteins  (cytosol_0)
   Genes: Aeromonas_bestiarum_S6_bc6__testmultiplegenomes.RAST.CDS.1716 or Aeromonas_bestiarum_S6_bc6__testmultiplegenomes.RAST.CDS.3489

288. Nucleoside triphosphate pyrophosphorylase (dttp), EC 3.6.1.-
   H2O + TTP → PPi + 2 H+ + dTMP  (cytosol_0)
   Genes: Aeromonas_bestiarum_S6_bc6__testmultiplegenomes.RAST.CDS.2802

289. Ferrocytochrome-c:hydrogen-peroxide oxidoreductase, EC 1.11.1.5
   2 H2O + 2 Cytochrome c3+ → H2O2 + 2 H+ + 2 Cytochrome c2+  (cytosol_0)
   Genes: Aeromonas_bestiarum_S6_bc6__testmultiplegenomes.RAST.CDS.4560

290. diacylglycerol kinase (n-C14:0), EC 2.7.1.107
   ATP + 1,2-Diacyl-sn-glycerol ditetradecanoyl → ADP + 1,2-ditetradecanoyl-sn-glycerol 3-phosphate  (cytosol_0)
   Genes: Aeromonas_bestiarum_S6_bc6__testmultiplegenomes.RAST.CDS.701

291. (S)-2-Aceto-2-hydroxybutanoate pyruvate-lyase (carboxylating), EC 2.2.1.6
   2-Oxobutyrate + 2-Hydroxyethyl-ThPP ⇌ TPP + 2-Aceto-2-hydroxybutanoate  (cytosol_0)
   Genes: (Aeromonas_bestiarum_S6_bc6__testmultiplegenomes.RAST.CDS.3507 or Aeromonas_bestiarum_S6_bc6__testmultiplegenomes.RAST.CDS.2735) and (Aeromonas_bestiarum_S6_bc6__testmultiplegenomes.RAST.CDS.3508 or Aeromonas_bestiarum_S6_bc6__testmultiplegenomes.RAST.CDS.2736)

292. 4-(phosphonooxy)threonine:NAD oxidoreductase, EC 1.1.1.262
   NAD + 4-(Phosphonooxy)-threonine → NADH + CO2 + 3-Amino-2-oxopropyl phosphate  (cytosol_0)
   Genes: Aeromonas_bestiarum_S6_bc6__testmultiplegenomes.RAST.CDS.2677

293. diacylglycerol kinase (n-C16:1), EC 2.7.1.107
   ATP + 1,2-Diacyl-sn-glycerol dihexadec-9-enoyl → ADP + 1,2-dihexadec-9-enoyl-sn-glycerol 3-phosphate  (cytosol_0)
   Genes: Aeromonas_bestiarum_S6_bc6__testmultiplegenomes.RAST.CDS.701

294. CDP-diacylglycerol synthetase (n-C16:1), EC 2.7.7.41
   CTP + 1,2-dihexadec-9-enoyl-sn-glycerol 3-phosphate → PPi + H+ + CDP-1,2-dihexadec-9-enoylglycerol  (cytosol_0)
   Genes: Aeromonas_bestiarum_S6_bc6__testmultiplegenomes.RAST.CDS.131

295. 4 amino 4 deoxy alpha L arabinopyranosyl ditrans octacis undecaprenyl phosphate lipid IVA 4 amino 4 deoxy beta L arabinopyranosyltransferase, EC 2.4.2.43
   Lipid IV(A) + Undecaprenyl phosphate alpha-L-Ara4N ⇌ (2Z,6Z,10Z,14Z,18Z,22Z,26Z,30Z,34E,38E)-3,7,11,15,19,23,27,31,35,39,43-undecamethyltetratetraconta-2,6,10,14,18,22,26,30,34,38,42-undecaen-1-yl phosphate + Lipid IIA  (cytosol_0)
   Genes: Aeromonas_bestiarum_S6_bc6__testmultiplegenomes.RAST.CDS.2632

296. RXN-13329
   NH3 + Glyoxalate → H2O + Iminoglycine  (cytosol_0)
   Genes: unknown gene

297. enterobactin Fe(III) binding (spontaneous)
   Enterobactin + fe3 → Fe-enterochlin  (extracellular_0)
   Genes: unknown gene

298. enterochelin synthase
   3 (2,3-Dihydroxybenzoyl)adenylate + 3 (L-Seryl)adenylate ⇌ 6 AMP + 9 H+ + Enterobactin  (cytosol_0)
   Genes: Aeromonas_bestiarum_S6_bc6__testmultiplegenomes.RAST.CDS.1126

299. (E)-4-hydroxy-3-methylbut-2-en-1-yl-diphosphate:protein-disulfide, EC 1.17.4.3
   Protein dithiol + 2-C-methyl-D-erythritol2-4-cyclodiphosphate → H2O + Protein disulfide + 1-Hydroxy-2-methyl-2-butenyl 4-diphosphate  (cytosol_0)
   Genes: unknown gene

300. LPS heptose kinase I (LPS core synthesis)
   ATP + heptosyl-heptosyl-kdo2-lipidA → phospho-heptosyl-heptosyl-kdo2-lipidA + 4 H+ + ADP  (cytosol_0)
   Genes: unknown gene

301. heptosyltransferase III (LPS core synthesis)
   phospho-heptosyl-heptosyl-kdo2-lipidA + ADP-L-glycero-D-manno-heptose → ADP + heptosyl-phospho-heptosyl-heptosyl-kdo2-lipidA  (cytosol_0)
   Genes: unknown gene

302. LPS heptose kinase II (LPS core synthesis)
   ATP + heptosyl-phospho-heptosyl-heptosyl-kdo2-lipidA → phospho-heptosyl-phospho-heptosyl-heptosyl-kdo2-lipidA + H+ + ADP  (cytosol_0)
   Genes: unknown gene

303. 3-deoxy-D-manno-octulosonic acid transferase III (LPS core biosynthesis)
   CMP-KDO + phospho-heptosyl-phospho-heptosyl-heptosyl-kdo2-lipidA → kdo-phospho-heptosyl-phospho-heptosyl-heptosyl-kdo2-lipidA + H+ + CMP  (cytosol_0)
   Genes: unknown gene

304. rhamnosyltransferase I (LPS core biosynthesis)
   dTDP-rhamnose + kdo-phospho-heptosyl-phospho-heptosyl-heptosyl-kdo2-lipidA + 4 H+ → inner core oligosaccharide lipid A + dTDP  (cytosol_0)
   Genes: unknown gene

305. glucosyltransferase I (LPS core synthesis)
   inner core oligosaccharide lipid A + UDP-glucose → UDP + glucosyl-inner core oligosaccharide lipid A + 4 H+  (cytosol_0)
   Genes: unknown gene

306. galactosyltransferase I (LPS core synthesis)
   UDP-glucose + glucosyl-inner core oligosaccharide lipid A → galactosyl-glucosyl-inner core oligosaccharide lipid A + UDP  (cytosol_0)
   Genes: unknown gene

307. glucosyltransferase II (LPS core synthesis)
   galactosyl-glucosyl-inner core oligosaccharide lipid A + UDP-glucose → UDP + glucosyl-galactosyl-glucosyl-inner core oligosaccharide lipid A  (cytosol_0)
   Genes: unknown gene

308. glucosyltransferase III (LPS core synthesis)
   UDP-glucose + glucosyl-galactosyl-glucosyl-inner core oligosaccharide lipid A → UDP + glucosyl-glucosyl-galactosyl-glucosyl-inner core oligosaccharide lipid A  (cytosol_0)
   Genes: unknown gene

309. heptosyltransferase IV (LPS core synthesis)
   glucosyl-glucosyl-galactosyl-glucosyl-inner core oligosaccharide lipid A + ADP-L-glycero-D-manno-heptose → ADP + core oligosaccharide lipid A  (cytosol_0)
   Genes: unknown gene

310. biotin-carboxyl-carrier-protein:carbon-dioxide ligase (ADP-forming), EC 6.3.4.14
   ATP + H2CO3 + Holo-[carboxylase] → ADP + Phosphate + H+ + Carboxybiotin-carboxyl-carrier protein  (cytosol_0)
   Genes: Aeromonas_bestiarum_S6_bc6__testmultiplegenomes.RAST.CDS.4619 and Aeromonas_bestiarum_S6_bc6__testmultiplegenomes.RAST.CDS.3362 and Aeromonas_bestiarum_S6_bc6__testmultiplegenomes.RAST.CDS.4618

311. Acetyl-CoA:carbon-dioxide ligase (ADP-forming), EC 6.4.1.2
   Acetyl-CoA + Carboxybiotin-carboxyl-carrier protein → Malonyl-CoA + Holo-[carboxylase]  (cytosol_0)
   Genes: Aeromonas_bestiarum_S6_bc6__testmultiplegenomes.RAST.CDS.143 and Aeromonas_bestiarum_S6_bc6__testmultiplegenomes.RAST.CDS.763

312. reduced riboflavin NAD plus oxidoreductase, EC 1.5.1.30, 1.5.1.41
   NADH + 2 H+ + Riboflavin ⇌ NAD + Reduced riboflavin  (cytosol_0)
   Genes: Aeromonas_bestiarum_S6_bc6__testmultiplegenomes.RAST.CDS.3587

313. reduced-riboflavin:NADP+ oxidoreductase, EC 1.5.1.30, 1.5.1.41
   NADP + Reduced riboflavin ⇌ NADPH + 2 H+ + Riboflavin  (cytosol_0)
   Genes: Aeromonas_bestiarum_S6_bc6__testmultiplegenomes.RAST.CDS.3587